Chromatin organisation > post-translational histone modification > histone acetylation > NuA4 histone acetyltransferase complex > assembly platform > platform component EAF1
Fragaria vesca, MapMan bin assignment (PLAZA 5.0)

Identifier: 12.3.1.1.2.1
Parent bin: Chromatin organisation > post-translational histone modification > histone acetylation > NuA4 histone acetyltransferase complex > assembly platform

Genes assigned to this bin (1):
- FvH4_2g18860
